IMP biosynthesis via salvage pathway in Xenorhabdus thuongxuanensis

Class: Purine metabolism. Proteins placed by automatic annotation (unreviewed entries).

Sub-pathway: IMP from hypoxanthine
Step 1 of 1: hypoxanthine phosphoribosyltransferase (EC 2.4.2.8). Genes: Xentx_00982 (A0A1Q5U632)
  IMP + diphosphate = hypoxanthine + 5-phospho-alpha-D-ribose 1-diphosphate [RHEA:17973]
  GMP + diphosphate = guanine + 5-phospho-alpha-D-ribose 1-diphosphate [RHEA:25424]

Sub-pathway: IMP from inosine
Step 1 of 1: inosine kinase (EC 2.7.1.73). Genes: gsk (Xentx_01150, A0A1Q5U5L7)
  inosine + ATP = IMP + ADP + H(+) [RHEA:21140]
  guanosine + ATP = GMP + ADP + H(+) [RHEA:27710]
